AGORA2 Campylobacter jejuni subsp jejuni 414: Cholesterol metabolism
Organism: Campylobacter jejuni subsp jejuni 414
3 reactions and 2 genes.

- Dimethylallyl diphosphate + Isopentenyl diphosphate => Geranyl diphosphate + Diphosphate in the cytosol. Dimethylallyltranstransferase (EC 2.5.1.1), encoded by unknown genes and Campylobacter_jejuni_subsp_jejuni_414__.RAST.CDS.1755.
- Geranyl diphosphate + Isopentenyl diphosphate => Farnesyl diphosphate + Diphosphate in the cytosol. Geranyltranstransferase (EC 2.5.1.10), encoded by Campylobacter_jejuni_subsp_jejuni_414__.RAST.CDS.1755 and unknown genes.
- Farnesyl diphosphate + Isopentenyl diphosphate => Diphosphate + trans,trans,cis-Geranylgeranyl diphosphate in the cytosol. Farnesyltranstransferase (Trans, Trans, Cis-Geranylgeranyl Diphosphate-Generating) (EC 2.5.1.-), encoded by Campylobacter_jejuni_subsp_jejuni_414__.RAST.CDS.872.